Organism: Moritella marina ATCC 15381. Proteins placed by automatic annotation (unreviewed entries).

Sub-pathway: 2-amino-4-hydroxy-6-hydroxymethyl-7,8-dihydropteridine diphosphate from 7,8-dihydroneopterin triphosphate
Step 3 of 4: dihydroneopterin aldolase (EC 4.1.2.25); 7,8-dihydroneopterin epimerase (EC 5.1.99.8). Genes: folB (FR932_15160, A0A5J6WP47)
  7,8-dihydroneopterin = 6-hydroxymethyl-7,8-dihydropterin + glycolaldehyde [RHEA:10540]
  7,8-dihydroneopterin = 7,8-dihydromonapterin [RHEA:45328]

Sub-pathway: 7,8-dihydrofolate from 2-amino-4-hydroxy-6-hydroxymethyl-7,8-dihydropteridine diphosphate and 4-aminobenzoate
Step 1 of 2: dihydropteroate synthase (EC 2.5.1.15). Genes: folP (FR932_00415, A0A5J6WF15)
  (7,8-dihydropterin-6-yl)methyl diphosphate + 4-aminobenzoate = 7,8-dihydropteroate + diphosphate [RHEA:19949]
Step 2 of 2: tetrahydrofolate synthase (EC 6.3.2.17); dihydrofolate synthase (EC 6.3.2.12). Genes: folC (FR932_03355, A0A5J6WIC8)
  (6S)-5,6,7,8-tetrahydrofolyl-(gamma-L-Glu)(n) + L-glutamate + ATP = (6S)-5,6,7,8-tetrahydrofolyl-(gamma-L-Glu)(n+1) + ADP + phosphate + H(+) [RHEA:10580]
  7,8-dihydropteroate + L-glutamate + ATP = 7,8-dihydrofolate + ADP + phosphate + H(+) [RHEA:23584]
  10-formyltetrahydrofolyl-(gamma-L-Glu)(n) + L-glutamate + ATP = 10-formyltetrahydrofolyl-(gamma-L-Glu)(n+1) + ADP + phosphate + H(+) [RHEA:51904]
  (6R)-5,10-methylenetetrahydrofolyl-(gamma-L-Glu)(n) + L-glutamate + ATP = (6R)-5,10-methylenetetrahydrofolyl-(gamma-L-Glu)(n+1) + ADP + phosphate + H(+) [RHEA:51912]

Sub-pathway: 5,6,7,8-tetrahydrofolate from 7,8-dihydrofolate
Step 1 of 1: dihydrofolate reductase (EC 1.5.1.3). Genes: folA (FR932_20900, A0A5J6WPL2)
  (6S)-5,6,7,8-tetrahydrofolate + NADP(+) = 7,8-dihydrofolate + NADPH + H(+) [RHEA:15009]

Not placed at a step:
Other members. Genes: folK (FR932_00730, A0A5J6WEU7), folK (FR932_15155, A0A5J6WQ63)

Pathway: tetrahydrofolate biosynthesis (cofactor biosynthesis) in Moritella marina ATCC 15381.
